One subsystem of AGORA2 Cutibacterium acnes PA 30 2 L1, a genome-scale metabolic model of Cutibacterium acnes PA 30 2 L1, version 2.01: 5 reactions and 4 genes.

reaction | equation | compartment | EC | gene rule | PMID
indole-3-glycerol-phosphate synthase | 1-(2-Carboxyphenylamino)-1-deoxy-D-ribulose 5-phosphate + H+ → C-(3-Indolyl)-glycerol 3-phosphate + CO2 + H2O | cytosol | 4.1.1.48 | Cutibacterium_acnes_PA_30_2_L1__.RAST.CDS.1186 | -
tryptophan synthase (indoleglycerol phosphate) | C-(3-Indolyl)-glycerol 3-phosphate + L-serine → Glyceraldehyde 3-phosphate + H2O + L-tryptophan | cytosol | 4.2.1.20 | Cutibacterium_acnes_PA_30_2_L1__.RAST.CDS.1188 and Cutibacterium_acnes_PA_30_2_L1__.RAST.CDS.1187 | -
(1S,2R)-1-C-(indol-3-yl)glycerol 3-phosphate | C-(3-Indolyl)-glycerol 3-phosphate ⇌ Glyceraldehyde 3-phosphate + Indole | cytosol | 4.2.1.20 | Cutibacterium_acnes_PA_30_2_L1__.RAST.CDS.1188 and Cutibacterium_acnes_PA_30_2_L1__.RAST.CDS.1187 | -
tryptophan synthase (indole) | Indole + L-serine → H2O + L-tryptophan | cytosol | 4.2.1.122, 4.2.1.20 | Cutibacterium_acnes_PA_30_2_L1__.RAST.CDS.1187 and Cutibacterium_acnes_PA_30_2_L1__.RAST.CDS.1188 | -
Tryptophanase (L-tryptophan) irreversible | H2O + L-tryptophan → Indole + Ammonium + Pyruvate | cytosol | - | Cutibacterium_acnes_PA_30_2_L1__.RAST.CDS.1123 | -

Subsystem: Tryptophan metabolism